Glycosylphosphatidylinositol-anchor biosynthesis in Taphrina deformans PYCC 5710

Class: Glycolipid biosynthesis. Proteins placed by automatic annotation (unreviewed entries).

Member: lycopene beta-cyclase (EC 5.5.1.19). Genes: TAPDE_005571 (R4XGH3)
  gamma-carotene = all-trans-beta-carotene [RHEA:32239]
  all-trans-lycopene = gamma-carotene [RHEA:32219]
Other members. Genes: TAPDE_001219 (R4X861), TAPDE_000975 (R4XAF2), TAPDE_003248 (R4XB67), TAPDE_003298 (R4XBG1), TAPDE_003715 (R4XCD8), TAPDE_002784 (R4XEA2), TAPDE_002046 (R4XFJ7), TAPDE_004303 (R4XKW4)
